Organism: Methylibium sp. Pch-M
Category: Metabolite Pathway / Metabolic
Propagated by homology from SMP0000934

## Description
Glycerol metabolism starts with glycerol is introduced into the cytoplasm through a glycerol channel GlpF Glycerol is then phosphorylated through an ATP mediated glycerol kinase resulting in a Glycerol 3-phosphate. This compound can also be obtained through glycerophosphoglycerol reacting with water through a glycerophosphoryl diester phosphodiesterase producing a benzyl alcohol, a hydrogen ion and a glycerol 3-phosphate or the campound can be introduced into the cytoplasm through a glycerol-3-phosphate:phosphate antiporter. Glycerol 3-phosphate is then metabolized into a dihydroxyacetone phosphate in both aerobic or anaerobic conditions. In anaerobic conditions the metabolism is done through the reaction of glycerol 3-phosphate with a menaquinone mediated by a glycerol-3-phosphate dehydrogenase protein complex. In aerobic conditions, the metabolism is done through the reaction of glycerol 3-phosphate with ubiquinone mediated by a glycerol-3-phosphate dehydrogenase [NAD(P]+]. Dihydroxyacetone phosphate is then introduced into the fructose metabolism by turning a dihydroxyacetone into an isomer through a triosephosphate isomerase resulting in a D-glyceraldehyde 3-phosphate which in turn reacts with a phosphate through a NAD dependent Glyceraldehyde 3-phosphate dehydrogenase resulting in a glyceric acid 1,3-biphosphate. This compound is desphosphorylated by a phosphoglycerate kinase resulting in a 3-phosphoglyceric acid.This compound in turn can either react with a 2,3-bisphosphoglycerate-independent phosphoglycerate mutase or a 2,3-bisphosphoglycerate-independent phosphoglycerate mutase resulting in a 2-phospho-D-glyceric acid. This compound interacts with an enolase resulting in a phosphoenolpyruvic acid and water. Phosphoenolpyruvic acid can react either through a AMP driven phosphoenoylpyruvate synthase or a ADP driven pyruvate kinase protein complex resulting in a pyruvic acid. Pyruvic acid reacts with CoA through a NAD driven pyruvate dehydrogenase complex resulting in a carbon dioxide and a Acetyl-CoA which gets incorporated into the TCA cycle pathway.

## Reactions among these elements
1. Dihydroxyacetone phosphate <=> D-Glyceraldehyde 3-phosphate; enzyme: Triosephosphate isomerase, triosephosphate isomerase
2. D-Glyceraldehyde 3-phosphate + NAD => Glyceric acid 1,3-biphosphate + Phosphate + NADH; enzyme: Glyceraldehyde-3-phosphate dehydrogenase
3. Glyceric acid 1,3-biphosphate + Adenosine diphosphate => Adenosine triphosphate + 3-Phosphoglyceric acid; enzyme: phosphoglycerate kinase
4. Dihydroxyacetone phosphate + NADH + Hydrogen Ion <=> Glycerol 3-phosphate + NAD; enzyme: Glycerol-3-phosphate dehydrogenase
5. Phosphoenolpyruvic acid + Adenosine diphosphate + Hydrogen Ion => Adenosine triphosphate + Pyruvic acid; enzyme: pyruvate kinase, Pyruvate kinase
6. NAD + Coenzyme A + Pyruvic acid => Acetyl-CoA + Carbon dioxide + NADH
7. β-D-Glucose 6-phosphate <=> Fructose 6-phosphate; enzyme: Glucose-6-phosphate isomerase

## Proteins
Fructose-1,6-bisphosphatase class 1; Transcriptional regulator; Phosphoserine phosphatase; Phosphoglycerate kinase; Pyruvate kinase; Glycerophosphodiester phosphodiesterase; Glycerol-3-phosphate dehydrogenase; Oxidoreductase; Kinase; Uncharacterized protein; Aldolase; Glyceraldehyde-3-phosphate dehydrogenase; Glycerol-3-phosphate dehydrogenase [NAD(P)+]; Triosephosphate isomerase; 2,3-bisphosphoglycerate-dependent phosphoglycerate mutase; Xanthine dehydrogenase; Phosphoenolpyruvate-protein phosphotransferase; Glucose-6-phosphate isomerase; Phosphocarrier protein HPr; Inorganic phosphate transporter; Pgi

## Genes in the diagram
soxB, C1M51_03240, C1M51_10815

## Compounds and other labels in the diagram
2-Phospho-D-glyceric acid; 3-Phosphoglyceric acid; Acetyl-CoA; Adenosine diphosphate; Adenosine monophosphate; Adenosine triphosphate; Benzyl alcohol; Calcium; Carbon dioxide; Coenzyme A; D-Glyceraldehyde 3-phosphate; Dihydroxyacetone phosphate; Fructose 1,6-bisphosphate; Fructose 6-phosphate; Glyceric acid 1,3-biphosphate; Glycerol; Glycerol 3-phosphate; Glycerophosphoglycerol; Hydrogen Ion; Magnesium; Menaquinol 8; menaquinone-8; Molybdopterin; NAD; NADH; Phosphate; Phosphoenolpyruvic acid; Protein; Pyruvic acid; transcriptional regulator; Ubiquinol-1; Ubiquinone-1; Water; β-D-Glucose 6-phosphate

Pathway: Glycerol Metabolism IV (Glycerophosphoglycerol) (SMP0529139)